Selenocysteinyl-tRNA(Sec) biosynthesis in Litoreibacter ascidiaceicola

Class: Aminoacyl-tRNA biosynthesis. Proteins placed by automatic annotation (unreviewed entries).

Sub-pathway: L-seryl-tRNA(Sec) from L-serine and tRNA(Sec)
Step 1 of 1: serine--tRNA ligase (EC 6.1.1.11). Genes: serS (SAMN05444273_101423, A0A1M4TI03)
  tRNA(Ser) + L-serine + ATP = L-seryl-tRNA(Ser) + AMP + diphosphate + H(+) [RHEA:12292]
  tRNA(Sec) + L-serine + ATP = L-seryl-tRNA(Sec) + AMP + diphosphate + H(+) [RHEA:42580]
